Organism: Homo sapiens

Components:
1. C1QL1 (C1q-related factor, UniProt O75973)
2. LAG3 (Lymphocyte activation gene 3 protein, UniProt P18627)

hu.MAP: huMAP3_13702.1
Evidence: machine learning method evidence used in automatic assertion (ECO:0008004)

Complex: Predicted complex C1QL1-LAG3
Complex Portal accession: CPX-10969